One subsystem of EMBL GEMs Vibrio xiamenensis CGMCC 1 10228, a genome-scale metabolic model of Vibrio xiamenensis CGMCC 1 10228: 170 reactions and 179 genes.
The model file names no subsystems; reactions are grouped by the subsystem or pathway that their identifiers have in BiGG, VMH, KEGG or MetaCyc, so a group may be only a fragment of its pathway.

reaction | equation | compartment | EC | gene rule | PMID
Acyl-carrier protein synthase | Apoprotein + CoA -> Acyl carrier protein + H+ + Adenosine 3',5'-bisphosphate | cytosol | 2.7.8.7 | WP_093268050.1 | -
4-amino-4-deoxychorismate synthase | Chorismate + L-Glutamine -> 4-amino-4-deoxychorismate + L-Glutamate | cytosol | 2.6.1.85 | WP_093272308.1 and WP_093278464.1 | -
4-aminobenzoate synthase | 4-amino-4-deoxychorismate -> 4-Aminobenzoate + H+ + Pyruvate | cytosol | 4.1.3.38 | WP_093279279.1 or WP_093279280.1 | -
Dihydropteroate synthase | 4-Aminobenzoate + 6-hydroxymethyl-dihydropterin pyrophosphate -> Dihydropteroate + Diphosphate | cytosol | 2.5.1.15 | WP_093273689.1 | -
Dihydrofolate synthase | ATP + Dihydropteroate + L-Glutamate -> ADP + 7,8-Dihydrofolate + H+ + Phosphate | cytosol | 6.3.2.17 | WP_093277215.1 | -
Dihydrofolate reductase | 7,8-Dihydrofolate + H+ + NADPH <-> NADP+ + 5,6,7,8-Tetrahydrofolate | cytosol | 1.5.1.3 | WP_093274446.1 | -
1-deoxy-D-xylulose 5-phosphate synthase | Glyceraldehyde 3-phosphate + H+ + Pyruvate -> CO2 + 1-deoxy-D-xylulose 5-phosphate | cytosol | 2.2.1.7 | WP_093279328.1 | -
1-deoxy-D-xylulose reductoisomerase | 1-deoxy-D-xylulose 5-phosphate + H+ + NADPH -> 2-C-methyl-D-erythritol 4-phosphate + NADP+ | cytosol | 1.1.1.267 | WP_093276994.1 | -
2-C-methyl-D-erythritol 4-phosphate cytidylyltransferase | 2-C-methyl-D-erythritol 4-phosphate + CTP + H+ -> 4-(cytidine 5'-diphospho)-2-C-methyl-D-erythritol + Diphosphate | cytosol | 2.7.7.60 | WP_093274721.1 | -
4-(cytidine 5'-diphospho)-2-C-methyl-D-erythritol kinase | 4-(cytidine 5'-diphospho)-2-C-methyl-D-erythritol + ATP -> 2-phospho-4-(cytidine 5'-diphospho)-2-C-methyl-D-erythritol + ADP + H+ | cytosol | 2.7.1.148 | WP_093275396.1 | -
2-C-methyl-D-erythritol 2,4-cyclodiphosphate synthase | 2-phospho-4-(cytidine 5'-diphospho)-2-C-methyl-D-erythritol -> 2-C-methyl-D-erythritol 2,4-cyclodiphosphate + CMP | cytosol | 4.6.1.12 | WP_093274719.1 | -
2C-methyl-D-erythritol 2,4 cyclodiphosphate dehydratase | 2-C-methyl-D-erythritol 2,4-cyclodiphosphate + NADH -> 1-hydroxy-2-methyl-2-(E)-butenyl 4-diphosphate + H2O + NAD+ | cytosol | - | WP_093268421.1 or WP_093271591.1 | -
1-hydroxy-2-methyl-2-(E)-butenyl 4-diphosphate reductase (dmpp) | H+ + 1-hydroxy-2-methyl-2-(E)-butenyl 4-diphosphate + NADH -> Dimethylallyl diphosphate + H2O + NAD+ | cytosol | 1.17.1.2 | WP_093271924.1 or WP_093273828.1 | -
Dimethylallyltranstransferase | Dimethylallyl diphosphate + Isopentenyl diphosphate -> Geranyl diphosphate + Diphosphate | cytosol | 2.5.1.1 | WP_093279329.1 | -
Geranyltranstransferase | Geranyl diphosphate + Isopentenyl diphosphate -> Farnesyl diphosphate + Diphosphate | cytosol | 2.5.1.10 | WP_093279329.1 | -
Heme O synthase | Farnesyl diphosphate + H2O + Protoheme -> Heme O + Diphosphate | cytosol | 2.5.1.- | WP_093269666.1 | -
Octaprenyl pyrophosphate synthase | Farnesyl diphosphate + 5 Isopentenyl diphosphate -> All-trans-Octaprenyl diphosphate + 5 Diphosphate | cytosol | 2.5.1.90 | WP_093274432.1 | -
1,4-dihydroxy-2-naphthoate octaprenyltransferase | 1,4-Dihydroxy-2-naphthoate + All-trans-Octaprenyl diphosphate -> 2-Demethylmenaquinone 8 + CO2 + H+ + Diphosphate | cytosol | - | WP_093274079.1 | -
S-adenosylmethione:2-demethylmenaquinone methyltransferase | 2-Demethylmenaquinone 8 + S-Adenosyl-L-methionine -> S-Adenosyl-L-homocysteine + H+ + Menaquinone 8 | cytosol | - | WP_093274077.1 or WP_093275742.1 or WP_093279430.1 | -
L-aspartate oxidase | L-Aspartate + Menaquinone 8 -> H+ + Iminoaspartate + Menaquinol 8 | cytosol | - | WP_093268018.1 | -
Quinolinate synthase | Dihydroxyacetone phosphate + Iminoaspartate -> 2 H2O + Phosphate + Quinolinate | cytosol | 2.5.1.72 | WP_093271726.1 | -
Nicotinate-nucleotide diphosphorylase (carboxylating) | 2 H+ + 5-Phospho-alpha-D-ribose 1-diphosphate + Quinolinate -> CO2 + Nicotinate D-ribonucleotide + Diphosphate | cytosol | 2.4.2.19 | WP_093274865.1 or WP_093279196.1 | -
1,4-dihydroxy-2-naphthoate octaprenyltransferase | 1,4-Dihydroxy-2-naphthoate + H+ + All-trans-Octaprenyl diphosphate -> 2-Demethylmenaquinol 8 + CO2 + Diphosphate | cytosol | 2.5.1.74 | WP_093274079.1 | -
S-adenosylmethione:2-demthylmenaquinole methyltransferase (menaquinone 8) | 2-Demethylmenaquinol 8 + S-Adenosyl-L-methionine -> S-Adenosyl-L-homocysteine + H+ + Menaquinol 8 | cytosol | 2.1.1.163 | WP_093275742.1 | -
Hydroxybenzoate octaprenyltransferase | 4-Hydroxybenzoate + All-trans-Octaprenyl diphosphate -> 3-Octaprenyl-4-hydroxybenzoate + Diphosphate | cytosol | 2.5.1.39 | WP_093278666.1 | -
Octaprenyl-hydroxybenzoate decarboxylase | 3-Octaprenyl-4-hydroxybenzoate + H+ -> 2-Octaprenylphenol + CO2 | cytosol | 4.1.1.98 | WP_093275921.1 | -
2-Octaprenylphenol hydroxylase | 2-Octaprenylphenol + 0.5 O2 -> 2-Octaprenyl-6-hydroxyphenol | cytosol | - | WP_093275748.1 | -
Undecaprenyl diphosphate synthase | Farnesyl diphosphate + 8 Isopentenyl diphosphate -> 8 Diphosphate + Undecaprenyl diphosphate | cytosol | 2.5.1, 2.5.1.31, 2.5.1. | WP_093276881.1 | -
1-hydroxy-2-methyl-2-(E)-butenyl 4-diphosphate reductase (ipdp) | H+ + 1-hydroxy-2-methyl-2-(E)-butenyl 4-diphosphate + NADH -> H2O + Isopentenyl diphosphate + NAD+ | cytosol | 1.17.1.2 | WP_093271924.1 or WP_093273828.1 | -
2C-methyl-D-erythritol 2,4 cyclodiphosphate dehydratase | 2-C-methyl-D-erythritol 2,4-cyclodiphosphate + 2 Flavodoxin reduced + H+ -> 2 Flavodoxin semi oxidized + 1-hydroxy-2-methyl-2-(E)-butenyl 4-diphosphate + H2O | cytosol | - | (WP_093268421.1 and WP_093274678.1) or (WP_093268421.1 and WP_093276633.1) | -
Pyridoxine 5'-phosphate synthase | 1-deoxy-D-xylulose 5-phosphate + NAD+ + O-Phospho-4-hydroxy-L-threonine -> CO2 + H+ + 2 H2O + NADH + Pyridoxine 5'-phosphate + Phosphate | cytosol | - | WP_093268047.1 and WP_093274458.1 | -
Pyridoxine 5'-phosphate oxidase | O2 + Pyridoxine 5'-phosphate -> Hydrogen peroxide + Pyridoxal 5'-phosphate | cytosol | 1.4.3.5 | WP_093270189.1 or WP_093279045.1 | -
D-alanine transaminase | D-Alanine + Pyridoxal 5'-phosphate -> Pyridoxamine 5'-phosphate + Pyruvate | cytosol | - | WP_093272685.1 or WP_093276772.1 or (WP_093272685.1 and WP_093276772.1) | -
Pyridoxamine 5'-phosphate oxidase | H2O + O2 + Pyridoxamine 5'-phosphate -> Hydrogen peroxide + Ammonium + Pyridoxal 5'-phosphate | cytosol | 1.4.3.5 | WP_093270189.1 or WP_093279045.1 | -
Alanine transaminase | L-Alanine + Pyridoxal 5'-phosphate -> Pyridoxamine 5'-phosphate + Pyruvate | cytosol | - | WP_093272685.1 or WP_093276772.1 or (WP_093272685.1 and WP_093276772.1) | -
Pyridoxal 5-phosphate phosphatase | H2O + Pyridoxal 5'-phosphate -> Phosphate + Pyridoxal | cytosol | 3.1.3.74 | WP_093269531.1 or WP_093270873.1 or WP_093278621.1 | -
Pyridoxal kinase | ATP + Pyridoxal -> ADP + H+ + Pyridoxal 5'-phosphate | cytosol | 2.7.1.35 | WP_093269531.1 | -
Pyridoxine 5-phosphate phosphatase | H2O + Pyridoxine 5'-phosphate -> Phosphate + Pyridoxine | cytosol | 3.1.3.74 | WP_093269531.1 | -
Pyridoxine kinase | ATP + Pyridoxine -> ADP + H+ + Pyridoxine 5'-phosphate | cytosol | 2.7.1.35 | WP_093269531.1 | -
Thiazole phosphate synthesis | ATP + L-Cysteine + 1-deoxy-D-xylulose 5-phosphate + L-Tyrosine -> 4-Methyl-5-(2-phosphoethyl)-thiazole + L-Alanine + AMP + CO2 + H+ + H2O + Diphosphate + 4-Hydroxy-benzyl alcohol | cytosol | - | WP_093269411.1 or WP_093276895.1 or (WP_093275690.1 and WP_093275695.1 and WP_093275927.1 and WP_093276977.1 and WP_093279333.1) or (WP_093275690.1 and WP_093275692.1 and WP_093275695.1 and WP_093275927.1 and WP_093279333.1 and WP_093279500.1) | -
Thiamine-phosphate diphosphorylase | 2-Methyl-4-amino-5-hydroxymethylpyrimidine diphosphate + 4-Methyl-5-(2-phosphoethyl)-thiazole + H+ -> Diphosphate + Thiamin monophosphate | cytosol | 2.5.1.3 | WP_093269272.1 or WP_093275687.1 | -
Thiamine-phosphate kinase | ATP + Thiamin monophosphate -> ADP + Thiamine diphosphate | cytosol | 2.7.4.16 | WP_093276895.1 or WP_093279333.1 | -
2-oxoglutarate decarboxylase | 2-Oxoglutarate + H+ + Thiamine diphosphate -> CO2 + Succinate semialdehyde-thiamin diphosphate anion | cytosol | 4.1.1.71 | WP_093270542.1 | -
2-succinyl-6-hydroxy-2,4-cyclohexadiene 1-carboxylate synthase | Isochorismate + Succinate semialdehyde-thiamin diphosphate anion -> 2-Succinyl-6-hydroxy-2,4-cyclohexadiene-1-carboxylate + Pyruvate + Thiamine diphosphate | cytosol | - | WP_093270542.1 | -
O-succinylbenzoate-CoA synthase | 2-Succinyl-6-hydroxy-2,4-cyclohexadiene-1-carboxylate -> H2O + O-Succinylbenzoate | cytosol | 4.2.1.113 | WP_093270534.1 | -
O-succinylbenzoate-CoA ligase | ATP + CoA + O-Succinylbenzoate -> AMP + Diphosphate + O-Succinylbenzoyl-CoA | cytosol | 6.2.1.26 | WP_093270531.1 | -
1,4-dihydroxy-2-napthoyl-CoA synthase | H+ + O-Succinylbenzoyl-CoA -> 1,4-dihydroxy-2-napthoyl-CoA + H2O | cytosol | - | WP_093270537.1 | -
1,4-dihydroxy-2-napthoyl-CoA thioesterase | 1,4-dihydroxy-2-napthoyl-CoA + H2O -> CoA + 1,4-Dihydroxy-2-naphthoate + H+ | cytosol | - | WP_093271745.1 | -
Naphthoate synthase | O-Succinylbenzoyl-CoA -> CoA + 1,4-Dihydroxy-2-naphthoate | cytosol | 4.1.3.36 | WP_093270537.1 | -
Thiazole phosphate synthesis | ATP + Dehydroglycine + 1-deoxy-D-xylulose 5-phosphate + H+ + IscS with bound sulfur + NADPH -> 4-Methyl-5-(2-phosphoethyl)-thiazole + AMP + CO2 + 2 H2O + IscS sulfur acceptor protein + NADP+ + Diphosphate | cytosol | - | WP_093275690.1 and WP_093275692.1 and WP_093275695.1 and WP_093279333.1 and WP_093279500.1 | -
ISC Cysteine desulfuration | L-Cysteine + IscS sulfur acceptor protein -> L-Alanine + IscS with bound sulfur | cytosol | - | WP_093275505.1 or WP_093279500.1 | -
ISC [2Fe-2S] regeneration | [2Fe-1S] desulfurated iron-sulfur cluster + IscS with bound sulfur + IscU scaffold protein -> 4 H+ + IscS sulfur acceptor protein + IscU with bound [2Fe-2S] cluster | cytosol | - | (WP_093275502.1 and WP_093275505.1) or (WP_093279499.1 and WP_093279500.1) | -
ISC [2Fe-2S] Synthesis II | FADH2 + 2 Fe2+ + 2 IscS with bound sulfur + IscU with bound [2Fe-2S] cluster -> FAD + 6 H+ + 2 IscS sulfur acceptor protein + IscU with two bound [2Fe-2S] clusters | cytosol | - | (WP_093275502.1 and WP_093275505.1) or (WP_093278601.1 and WP_093279499.1 and WP_093279500.1) | -
ISC [4Fe-4S] Reduction | FADH2 + 2 H+ + IscU with two bound [2Fe-2S] clusters -> FAD + IscU with bound [4Fe-4S] cluster | cytosol | - | WP_093279499.1 or (WP_093275502.1 and WP_093275505.1) | -
ISC [4Fe-4S] Transfer | 4 H+ + IscU with bound [4Fe-4S] cluster -> [4Fe-4S] iron-sulfur cluster + IscU scaffold protein | cytosol | - | (WP_093275502.1 and WP_093275505.1) or (WP_093279498.1 and WP_093279499.1) | -
Lipoate synthase | [4Fe-4S] iron-sulfur cluster + 2 S-Adenosyl-L-methionine + H+ + NAD+ + Octanoate (protein bound) -> [2Fe-2S] iron-sulfur cluster + 2 5'-Deoxyadenosine + 2 Fe2+ + Lipoate (protein bound) + 2 L-Methionine + NADH | cytosol | - | WP_093276767.1 | -
Biotin synthase | [2Fe-2S] iron-sulfur cluster + S-Adenosyl-L-methionine + Dethiobiotin -> [2Fe-1S] desulfurated iron-sulfur cluster + Biotin + 5'-Deoxyadenosine + H+ + L-Methionine | cytosol | - | WP_093268996.1 | -
Biotin synthase | Dethiobiotin + 2 Sulfur <-> Biotin + Hydrogen sulfide | cytosol | 2.8.1.6 | - | -
5'-deoxyadenosine nuclosidase | 5'-Deoxyadenosine + H2O -> 5'-deoxyribose + Adenine | cytosol | - | WP_093273740.1 | -
Ferrochelatase | Fe2+ + Protoporphyrin -> 2 H+ + Protoheme | cytosol | 4.99.1.1 | WP_093276670.1 | -
Sirohydrochlorin ferrochelatase | Fe2+ + Sirohydrochlorin -> 3 H+ + Siroheme | cytosol | 4.99.1.4 | WP_093276531.1 or WP_093278483.1 | -
ISC [2Fe-2S] Transfer | 4 H+ + IscU with bound [2Fe-2S] cluster -> [2Fe-2S] iron-sulfur cluster + IscU scaffold protein | cytosol | - | (WP_093275502.1 and WP_093275505.1) or (WP_093279498.1 and WP_093279499.1) | -
MoaD sulfuration (nadh, assumed) | IscS with bound sulfur + MoaD Protein with bound AMP + NADH -> AMP + IscS sulfur acceptor protein + MoaD Protein with thiocarboxylate + NAD+ | cytosol | - | WP_093277905.1 and WP_093279500.1 | -
Molybdopterin synthase | Cyclic pyranopterin monophosphate + Cu2+ + 2 MoaD Protein with thiocarboxylate -> 5 H+ + 2 MoaD Protein with carboxylate + Molybdopterin | cytosol | - | WP_093277905.1 and WP_093277907.1 | -
Molybdopterin synthase sulfurylase | ATP + H+ + MoaD Protein with carboxylate -> MoaD Protein with bound AMP + Diphosphate | cytosol | - | WP_093268411.1 or WP_093275377.1 | -
Molybdopterin adenylyltransferase | ATP + H+ + Molybdopterin -> Adenylated molybdopterin + Diphosphate | cytosol | 2.7.7.75 | WP_093277901.1 | -
Bis-molybdenum cofactor synthase | Molybdenum cofactor + Adenylated molybdopterin -> AMP + Bis-molybdenum cofactor + Cu2+ | cytosol | - | WP_093275350.1 | -
Bis-molybdopterin guanine dinucleotide synthase (single GDP) | Bis-molybdenum cofactor + GTP + H+ -> Bis-molybdopterin mono-guanine dinucleotide + Diphosphate | cytosol | - | WP_093270664.1 or WP_093270685.1 | -
Bis-molybdopterin guanine dinucleotide synthase | Bis-molybdopterin mono-guanine dinucleotide + GTP + H+ -> Bis-molybdopterin guanine dinucleotide + Diphosphate | cytosol | - | WP_093270664.1 or WP_093270685.1 | -
Molybdenum cofactor synthase | 2 H+ + Molybdate + Adenylated molybdopterin -> AMP + Cu2+ + H2O + Molybdenum cofactor | cytosol | - | WP_093275350.1 | -
Gamma-glutamylcysteine synthetase | ATP + L-Cysteine + L-Glutamate -> ADP + Gamma-L-Glutamyl-L-cysteine + H+ + Phosphate | cytosol | 6.3.2.2 | WP_093274540.1 | -
Glutathione synthetase | ATP + Gamma-L-Glutamyl-L-cysteine + Glycine -> ADP + Reduced glutathione + H+ + Phosphate | cytosol | 6.3.2.3 | WP_093279321.1 | -
Formaldehyde glutathione ligase (spontaneous) | Formaldehyde + Reduced glutathione <-> Hydroxymethylglutathione | cytosol | 4.4.1.22 | none (spontaneous) | -
Formaldehyde dehydrogenase | Hydroxymethylglutathione + NAD+ <-> S-Formylglutathione + H+ + NADH | cytosol | 1.1.1, 1.1.1.284 | WP_093268567.1 | -
S-Formylglutathione hydralase | S-Formylglutathione + H2O -> Formate + Reduced glutathione + H+ | cytosol | 3.1.2.12 | WP_093268565.1 | -
Glutathione oxidoreductase | Oxidized glutathione + H+ + NADPH <-> 2 Reduced glutathione + NADP+ | cytosol | 1.8.1.7 | WP_093275878.1 | -
Glutamyl-tRNA synthetase | ATP + L-Glutamate + TRNA (Glu) -> AMP + L-Glutamyl-tRNA(Glu) + Diphosphate | cytosol | 6.1.1.24 | WP_093268602.1 | -
Glutamyl-tRNA reductase | L-Glutamyl-tRNA(Glu) + H+ + NADPH -> L-Glutamate 1-semialdehyde + NADP+ + TRNA (Glu) | cytosol | 1.2.1.70 | WP_093275401.1 | -
Glutamate-1-semialdehyde aminotransferase | L-Glutamate 1-semialdehyde <-> 5-Amino-4-oxopentanoate | cytosol | 5.4.3.8 | WP_093273659.1 | -
Porphobilinogen synthase | 2 5-Amino-4-oxopentanoate -> H+ + 2 H2O + Porphobilinogen | cytosol | 4.2.1.24 | WP_093272100.1 or WP_093275765.1 | -
Hydroxymethylbilane synthase | H2O + 4 Porphobilinogen -> Hydroxymethylbilane + 4 Ammonium | cytosol | 4.3.1.8 | WP_093278727.1 | -
Uroporphyrinogen-III synthase | Hydroxymethylbilane -> H2O + Uroporphyrinogen III | cytosol | 4.2.1.75 | WP_093278598.1 | -
Uroporphyrinogen methyltransferase | 2 S-Adenosyl-L-methionine + Uroporphyrinogen III -> 2 S-Adenosyl-L-homocysteine + Dihydrosirohydrochlorin + H+ | cytosol | 2.1.1.107 | WP_093276531.1 or WP_093278483.1 or WP_093278596.1 | -
Sirohydrochlorin dehydrogenase (NAD) | Dihydrosirohydrochlorin + NAD+ -> H+ + NADH + Sirohydrochlorin | cytosol | 1.3.1.76 | WP_093276531.1 or WP_093278483.1 | -
Uroporphyrinogen decarboxylase (uroporphyrinogen III) | 4 H+ + Uroporphyrinogen III -> 4 CO2 + Coproporphyrinogen III | cytosol | 4.1.1.37 | WP_093279127.1 | -
Coproporphyrinogen oxidase (O2 required) | Coproporphyrinogen III + 2 H+ + O2 -> 2 CO2 + 2 H2O + Protoporphyrinogen IX | cytosol | 1.3.3.3 | WP_093278187.1 | -
Protoporphyrinogen oxidase (aerobic) | 1.5 O2 + Protoporphyrinogen IX -> 3 H2O + Protoporphyrin | cytosol | 1.3.3.4 | WP_093275406.1 or WP_093278322.1 | -
Protoporphyrinogen oxidase (anaerobic) | 3 Fumarate + Protoporphyrinogen IX -> Protoporphyrin + 3 Succinate | cytosol | 1.3.3.4 | WP_093278322.1 | -
Oxygen Independent coproporphyrinogen-III oxidase | 2 S-Adenosyl-L-methionine + Coproporphyrinogen III -> 2 CO2 + 2 5'-Deoxyadenosine + 2 L-Methionine + Protoporphyrinogen IX | cytosol | 1.3.99.22 | WP_093275798.1 or WP_093279311.1 | -
O-Phospho-4-hydroxy-L-threonine:2-oxoglutarate aminotransferase | L-Glutamate + 2-Oxo-3-hydroxy-4-phosphobutanoate <-> 2-Oxoglutarate + O-Phospho-4-hydroxy-L-threonine | cytosol | 2.6.1.52 | WP_093272192.1 | -
2-succinyl-5-enolpyruvyl-6-hydroxy-3-cyclohexene-1-carboxylate synthase | 2-Oxoglutarate + H+ + Isochorismate -> 2-succinyl-5-enolpyruvyl-6-hydroxy-3-cyclohexene-1-carboxylate + CO2 | cytosol | 2.2.1.9 | WP_093270542.1 | -
2-succinyl-6-hydroxy-2,4-cyclohexadiene 1-carboxylate synthase | 2-succinyl-5-enolpyruvyl-6-hydroxy-3-cyclohexene-1-carboxylate -> 2-Succinyl-6-hydroxy-2,4-cyclohexadiene-1-carboxylate + Pyruvate | cytosol | 4.2.99.20 | WP_093270540.1 | -
4-Hydroxy-L-threonine synthase | H2O + O-Phospho-4-hydroxy-L-threonine -> 4-Hydroxy-L-threonine + Phosphate | cytosol | 4.2.3.1 | WP_093273732.1 | -
4-Hydroxy-L-threonine kinase | 4-Hydroxy-L-threonine + ATP -> ADP + H+ + O-Phospho-4-hydroxy-L-threonine | cytosol | 2.7.1 | WP_093273730.1 | -
4-amino-2-methyl-5-phosphomethylpyrimidine synthetase | 5-amino-1-(5-phospho-D-ribosyl)imidazole + H2O -> 4-Amino-2-methyl-5-phosphomethylpyrimidine + 2 Formate + 4 H+ | cytosol | - | WP_093275685.1 | -
Phosphomethylpyrimidine kinase | 4-Amino-2-methyl-5-phosphomethylpyrimidine + ATP -> 2-Methyl-4-amino-5-hydroxymethylpyrimidine diphosphate + ADP | cytosol | 2.7.4.7 | WP_093269267.1 | -
2-Methyl-4-amino-5-hydroxymethylpyrimidine diphosphatase | 2-Methyl-4-amino-5-hydroxymethylpyrimidine diphosphate + H2O -> 4-Amino-2-methyl-5-phosphomethylpyrimidine + H+ + Phosphate | cytosol | - | WP_093270873.1 | -
4-amino-2-methyl-5-phosphomethylpyrimidine synthetase | 5-amino-1-(5-phospho-D-ribosyl)imidazole + H2O + NAD+ -> 4-Amino-2-methyl-5-phosphomethylpyrimidine + 2 Formate + 3 H+ + NADH | cytosol | - | WP_093275685.1 | -
Aspartate 1-decarboxylase | L-Aspartate + H+ -> Beta-Alanine + CO2 | cytosol | 4.1.1.15 | WP_093272177.1 | -
Pantothenate synthase | Beta-Alanine + ATP + (R)-Pantoate -> AMP + H+ + (R)-Pantothenate + Diphosphate | cytosol | 6.3.2.1 | WP_093274649.1 | -
Pantothenate kinase | ATP + (R)-Pantothenate -> D-4'-Phosphopantothenate + ADP + H+ | cytosol | 2.7.1.33 | WP_093274270.1 | -
Phosphopantothenate-cysteine ligase | D-4'-Phosphopantothenate + CTP + L-Cysteine -> N-((R)-4-Phosphopantothenoyl)-L-cysteine + CMP + H+ + Diphosphate | cytosol | 6.3.2.5 | WP_093277685.1 | -
Phosphopantothenoylcysteine decarboxylase | N-((R)-4-Phosphopantothenoyl)-L-cysteine + H+ -> CO2 + Pantetheine 4'-phosphate | cytosol | 4.1.1.36 | WP_093277685.1 | -
Pantetheine-phosphate adenylyltransferase | ATP + H+ + Pantetheine 4'-phosphate -> Dephospho-CoA + Diphosphate | cytosol | 2.7.7.3 | WP_093272476.1 or WP_093277665.1 | -
Dephospho-CoA kinase | ATP + Dephospho-CoA -> ADP + CoA + H+ | cytosol | 2.7.1.24 | WP_093269973.1 or WP_093274695.1 | -
L-aspartate oxidase | L-Aspartate + Ubiquinone-8 -> H+ + Iminoaspartate + Ubiquinol-8 | cytosol | - | WP_093268018.1 | -
L-aspartate oxidase | L-Aspartate + Fumarate -> H+ + Iminoaspartate + Succinate | cytosol | 1.5.99 | WP_093268018.1 | -
L-aspartate oxidase | L-Aspartate + O2 -> H+ + Hydrogen peroxide + Iminoaspartate | cytosol | 1.4.3.16 | WP_093268018.1 | -
Biotin synthase (ala-L producing) | L-Cysteine + Dethiobiotin -> L-Alanine + Biotin + 2 H+ | cytosol | - | WP_093268996.1 | -
Biotin synthase | S-Adenosyl-L-methionine + Dethiobiotin + Sulfur -> Biotin + 5'-Deoxyadenosine + H+ + L-Methionine | cytosol | 2.8.1.6 | WP_093268996.1 | -
Cobinamide adenyltransferase | ATP + Cobinamide + H+ <-> Adenosyl cobinamide + Inorganic triphosphate | cytosol | 2.5.1.17 | WP_093277925.1 | -
Cob(I)alamin adenosyltransferase | ATP + Cob(I)alamin + H+ <-> Adenosylcobalamin + Inorganic triphosphate | cytosol | 2.5.1.17 | WP_093277925.1 | -
Cobinamide adenyltransferase | ATP + Cobinamide + H2O -> Adenosyl cobinamide + Phosphate + Diphosphate | cytosol | - | WP_093277925.1 | -
Cob(I)alamin adenosyltransferase | ATP + Cob(I)alamin + H2O -> Adenosylcobalamin + Phosphate + Diphosphate | cytosol | 2.5.1.17 | WP_093277925.1 | -
Chorismate pyruvate lyase | Chorismate -> 4-Hydroxybenzoate + Pyruvate | cytosol | 4.1.3.40 | WP_093278664.1 | -
Cyclic pyranopterin monophosphate synthase | GTP + H2O -> Cyclic pyranopterin monophosphate + Diphosphate | cytosol | 4.1.99.18 | WP_093277903.1 and WP_093278028.1 | -
3,4-Dihydroxy-2-butanone-4-phosphate synthase | D-Ribulose 5-phosphate -> 3,4-dihydroxy-2-butanone 4-phosphate + Formate + H+ | cytosol | 4.1.99.12 | WP_093270087.1 or WP_093272335.1 or WP_093276900.1 | -
Riboflavin synthase | 4-(1-D-Ribitylamino)-5-aminouracil + 3,4-dihydroxy-2-butanone 4-phosphate -> 6,7-Dimethyl-8-(1-D-ribityl)lumazine + 2 H2O + Phosphate | cytosol | 2.5.1.78 | WP_093270633.1 or WP_093276899.1 | -
Riboflavin synthase | 2 6,7-Dimethyl-8-(1-D-ribityl)lumazine -> 4-(1-D-Ribitylamino)-5-aminouracil + Riboflavin | cytosol | 2.5.1.9 | WP_093276899.1 or WP_093276902.1 | -
Flavin reductase | H+ + NADPH + Riboflavin -> NADP+ + Reduced riboflavin | cytosol | 1.5.1.41 | WP_093275926.1 or (WP_093278335.1 and WP_093278338.1) | -
Flavin reductase (NAD) | H+ + NADH + Riboflavin -> NAD+ + Reduced riboflavin | cytosol | 1.5.1.41 | WP_093275926.1 | -
Riboflavin kinase | ATP + Riboflavin -> ADP + FMN + H+ | cytosol | 2.7.1.26 | WP_093269684.1 or WP_093273817.1 | -
FMN adenylyltransferase | ATP + FMN + H+ -> FAD + Diphosphate | cytosol | 2.7.7.2 | WP_093273817.1 | -
FMN reductase | FMN + H+ + NADH -> Reduced FMN + NAD+ | cytosol | 1.5.1.42 | WP_093275926.1 or WP_093277957.1 | -
FMN reductase | FMN + H+ + NADPH -> Reduced FMN + NADP+ | cytosol | 1.5.1.39 | WP_093275926.1 or (WP_093278335.1 and WP_093278338.1) | -
Erythrose 4-phosphate dehydrogenase | D-Erythrose 4-phosphate + H2O + NAD+ <-> 4-Phospho-D-erythronate + 2 H+ + NADH | cytosol | 1.2.1.72 | WP_093274846.1 or WP_093277053.1 or WP_093278629.1 | -
Erythronate 4-phosphate (4per) dehydrogenase | 4-Phospho-D-erythronate + NAD+ <-> H+ + NADH + 2-Oxo-3-hydroxy-4-phosphobutanoate | cytosol | 1.1.1.290 | WP_093275663.1 | -
FAD reductase | FAD + H+ + NADH -> FADH2 + NAD+ | cytosol | 1.5.1.45 | WP_093269269.1 or WP_093275926.1 | -
FAD reductase | FAD + H+ + NADPH -> FADH2 + NADP+ | cytosol | 1.5.1.45 | WP_093278335.1 and WP_093278338.1 | -
Fe(III) reduction | FADH2 + 2 Fe3+ -> FAD + 2 Fe2+ + 2 H+ | cytosol | - | WP_093275926.1 | -
GDP diphosphokinase | ATP + GDP -> AMP + H+ + Guanosine 3',5'-bis(diphosphate) | cytosol | 2.7.6.5 | WP_093268059.1 or WP_093277861.1 | -
Guanosine-3',5'-bis(diphosphate) 3'-diphosphatase | H2O + Guanosine 3',5'-bis(diphosphate) -> GDP + Diphosphate | cytosol | 3.1.7.2 | WP_093277861.1 | -
GTP cyclohydrolase I | GTP + H2O -> 2-Amino-4-hydroxy-6-(erythro-1,2,3-trihydroxypropyl)dihydropteridine triphosphate + Formate + H+ | cytosol | 3.5.4.16 | WP_093269958.1 or WP_093275348.1 | -
Dihydroneopterin triphosphate pyrophosphatase | 2-Amino-4-hydroxy-6-(erythro-1,2,3-trihydroxypropyl)dihydropteridine triphosphate + H2O -> Dihydroneopterin monophosphate + H+ + Diphosphate | cytosol | 3.6.1.67 | WP_093268194.1 or WP_093270746.1 or WP_093270875.1 or WP_093272840.1 or WP_093273797.1 or WP_093275900.1 | -
Dihydroneopterin monophosphate dephosphorylase | Dihydroneopterin monophosphate + H2O -> Dihydroneopterin + Phosphate | cytosol | 3.6.1.- | WP_093270746.1 or WP_093273797.1 or WP_093275900.1 or WP_093277265.1 | -
Dihydroneopterin aldolase reversible | Dihydroneopterin <-> 6-hydroxymethyl dihydropterin + Glycolaldehyde | cytosol | 4.1.2.25 | WP_093274731.1 | -
6-hydroxymethyl-dihydropterin pyrophosphokinase | 6-hydroxymethyl dihydropterin + ATP -> 6-hydroxymethyl-dihydropterin pyrophosphate + AMP + H+ | cytosol | 2.7.6.3 | WP_093274642.1 or WP_093274728.1 | -
GTP cyclohydrolase II (25drapp) | GTP + 3 H2O -> 2,5-Diamino-6-(ribosylamino)-4-(3H)-pyrimidinone 5'-phosphate + Formate + 2 H+ + Diphosphate | cytosol | 3.5.4.25 | WP_093272335.1 | -
Diaminohydroxyphosphoribosylaminopryrimidine deaminase (25drapp) | 2,5-Diamino-6-(ribosylamino)-4-(3H)-pyrimidinone 5'-phosphate + H+ + H2O -> 5-Amino-6-(5'-phosphoribosylamino)uracil + Ammonium | cytosol | 3.5.4.26 | WP_093276905.1 or WP_093278821.1 | -
5-amino-6-(5-phosphoribosylamino)uracil reductase | 5-Amino-6-(5'-phosphoribosylamino)uracil + H+ + NADPH -> 5-Amino-6-(5'-phosphoribitylamino)uracil + NADP+ | cytosol | 1.1.1.193 | WP_093276905.1 or WP_093278821.1 | -
Pyrimidine phosphatase | 5-Amino-6-(5'-phosphoribitylamino)uracil + H2O -> 4-(1-D-Ribitylamino)-5-aminouracil + Phosphate | cytosol | 3.1.3.- | - | -
GTP diphosphokinase | ATP + GTP -> AMP + Guanosine 3'-diphosphate 5'-triphosphate + H+ | cytosol | 2.7.6.5 | WP_093268059.1 | -
Guanosine 3'-diphosphate 5'-triphosphate 3'-diphosphatase | Guanosine 3'-diphosphate 5'-triphosphate + H2O -> GTP + Diphosphate | cytosol | 3.1.7.2 | WP_093277861.1 | -
Guanosine-5'-triphosphate,3'-diphosphate diphosphatase | Guanosine 3'-diphosphate 5'-triphosphate + H2O -> H+ + Phosphate + Guanosine 3',5'-bis(diphosphate) | cytosol | 3.6.1.40 | WP_093268376.1 or WP_093275907.1 | -
Hydroxyethylthiazole kinase | 4-Methyl-5-(2-hydroxyethyl)-thiazole + ATP -> 4-Methyl-5-(2-phosphoethyl)-thiazole + ADP + H+ | cytosol | 2.7.1.50 | WP_093269269.1 | -
Hydroxymethylpyrimidine kinase (ATP) | 4-Amino-5-hydroxymethyl-2-methylpyrimidine + ATP -> 4-Amino-2-methyl-5-phosphomethylpyrimidine + ADP + H+ | cytosol | 2.7.1.49 | WP_093269267.1 or WP_093269531.1 or WP_093276711.1 | -
Isochorismate synthase | Chorismate <-> Isochorismate | cytosol | 5.4.4.2 | WP_093270545.1 or WP_093279359.1 | -
Isochorismatase | H2O + Isochorismate -> 2,3-Dihydro-2,3-dihydroxybenzoate + Pyruvate | cytosol | 3.3.2.1 | WP_093279357.1 | -
2,3-dihydro-2,3-dihydroxybenzoate dehydrogenase | 2,3-Dihydro-2,3-dihydroxybenzoate + NAD+ <-> 2,3-Dihydroxybenzoate + H+ + NADH | cytosol | 1.3.1.28 | WP_093277616.1 or WP_093279360.1 | -
2,3-dihydroxybenzoate adenylate synthase | 2,3-Dihydroxybenzoate + ATP + H+ -> (2,3-Dihydroxybenzoyl)adenylate + Diphosphate | cytosol | 2.7.7.58 | WP_093279369.1 | -
Enterochelin synthase | 3 (2,3-Dihydroxybenzoyl)adenylate + 3 L-seryl-AMP -> 6 AMP + Enterochelin + 9 H+ | cytosol | - | WP_093279367.1 or WP_093279370.1 | -
Enterochelin synthase | 3 (2,3-Dihydroxybenzoyl)adenylate + 3 L-seryl-AMP -> 6 AMP + Enterochelin + 6 H+ | cytosol | - | WP_093279367.1 | -
Lipoate-ATP adenylate transferase | ATP + Lipoate -> Lipoyl-AMP + Diphosphate | cytosol | 2.7.7.63 | WP_093269255.1 | -
Lipoyl-adenylate protein ligase | Lipoyl-AMP -> AMP + Lipoate (protein bound) | cytosol | - | WP_093269255.1 | -
Lipoyl(octanoyl) transferase | H+ + Octanoyl-ACP (n-C8:0ACP) -> Acyl carrier protein + Octanoate (protein bound) | cytosol | - | WP_093276765.1 | -
3-methyl-2-oxobutanoate hydroxymethyltransferase | 3-Methyl-2-oxobutanoate + H2O + 5,10-Methylenetetrahydrofolate -> 2-Dehydropantoate + 5,6,7,8-Tetrahydrofolate | cytosol | 2.1.2.11 | WP_093274645.1 | -
2-dehydropantoate 2-reductase | 2-Dehydropantoate + H+ + NADPH -> NADP+ + (R)-Pantoate | cytosol | 1.1.1.169 | WP_093269534.1 or WP_093275306.1 or WP_093275807.1 or WP_093276975.1 | -
NAD diphosphatase | H2O + NAD+ -> AMP + 2 H+ + NMN | cytosol | 3.6.1.9 | WP_093276706.1 or WP_093279128.1 | -
Nicotinamide-nucleotide adenylyltransferase | ATP + H+ + NMN -> NAD+ + Diphosphate | cytosol | 2.7.7.18 | WP_093277283.1 | -
NAD kinase | ATP + NAD+ -> ADP + H+ + NADP+ | cytosol | 2.7.1.23 | WP_093268525.1 | -
NAD synthase (nh3) | ATP + Deamino-NAD+ + Ammonium -> AMP + H+ + NAD+ + Diphosphate | cytosol | 6.3.1.5 | WP_093277286.1 | -
Nmn hydrolysis | H2O + NMN -> Phosphate + N Ribosylnicotinamide C11H15N2O5 | extracellular space | 3.1.3.5 | WP_093278335.1 | -
Nicotinamidase | H2O + Nicotinamide -> Nicotinate + Ammonium | cytosol | 3.5.1.19 | WP_093272060.1 or WP_093278819.1 or WP_093279214.1 | -
Nicotinic acid mononucleotide pyrophosphorylase | ATP + H2O + Nicotinate + 5-Phospho-alpha-D-ribose 1-diphosphate -> ADP + Nicotinate D-ribonucleotide + Phosphate + Diphosphate | cytosol | 6.3.4.21 | WP_093275218.1 | -
Octanoate non-lipoylated apo domain ligase | ATP + H+ + Octanoate (n-C8:0) -> AMP + Octanoate (protein bound) + Diphosphate | cytosol | - | WP_093269255.1 | -
Pyridoxamine kinase | ATP + Pyridoxamine -> ADP + H+ + Pyridoxamine 5'-phosphate | cytosol | 2.7.1.35 | WP_093269531.1 | -
Ribosylnicotinamide kinase | ATP + N Ribosylnicotinamide C11H15N2O5 -> ADP + H+ + NMN | cytosol | 2.7.1.22 | WP_093275336.1 | -
(L-seryl)adenylate synthase | ATP + H+ + L-Serine <-> Diphosphate + L-seryl-AMP | cytosol | - | WP_093275933.1 | -
Thiamine kinase | ATP + Thiamin -> ADP + H+ + Thiamin monophosphate | cytosol | 2.7.1.89 | WP_093269105.1 or WP_093279299.1 | -
Tyrosine lyase | S-Adenosyl-L-methionine + NADPH + L-Tyrosine -> P-Cresol + 5'-Deoxyadenosine + Dehydroglycine + H+ + L-Methionine + NADP+ | cytosol | 4.1.99.19 | WP_093275927.1 | -

Genes: WP_093270873.1, WP_093273730.1, WP_093273732.1, WP_093273740.1, WP_093268050.1, WP_093279279.1, WP_093279280.1, WP_093272308.1, WP_093278464.1, WP_093272685.1, WP_093276772.1, WP_093275742.1, WP_093274077.1, WP_093279430.1, WP_093275685.1, WP_093276905.1, WP_093278821.1, WP_093272177.1, WP_093268018.1, WP_093275350.1, WP_093270664.1, WP_093270685.1, WP_093268996.1, WP_093277925.1, WP_093275396.1, WP_093278664.1, WP_093277903.1, WP_093278028.1, WP_093278187.1, WP_093275798.1, WP_093279311.1, WP_093270087.1, WP_093272335.1, WP_093276900.1, WP_093277616.1, WP_093279360.1, WP_093279369.1, WP_093274446.1, WP_093277215.1, WP_093274079.1, WP_093270537.1, WP_093271745.1, WP_093274731.1, WP_093273689.1, WP_093279329.1, WP_093271924.1, WP_093273828.1, WP_093270746.1, WP_093273797.1, WP_093275900.1, WP_093277265.1, WP_093268194.1, WP_093270875.1, WP_093272840.1, WP_093269973.1, WP_093274695.1, WP_093269534.1, WP_093275306.1, WP_093275807.1, WP_093276975.1, WP_093276994.1, WP_093279328.1, WP_093274846.1, WP_093277053.1, WP_093278629.1, WP_093279367.1, WP_093279370.1, WP_093269269.1, WP_093275926.1, WP_093278335.1, WP_093278338.1, WP_093268567.1, WP_093276670.1, WP_093273817.1, WP_093277957.1, WP_093273659.1, WP_093268059.1, WP_093277861.1, WP_093274540.1, WP_093275401.1, WP_093268602.1, WP_093275878.1, WP_093279321.1, WP_093269958.1, WP_093275348.1, WP_093268376.1, WP_093275907.1, WP_093278666.1, WP_093269666.1, WP_093278727.1, WP_093269267.1, WP_093269531.1, WP_093276711.1, WP_093274642.1, WP_093274728.1, WP_093275502.1, WP_093275505.1, WP_093279499.1, WP_093279500.1, WP_093278601.1, WP_093279498.1, WP_093270545.1, WP_093279359.1, WP_093279357.1, WP_093269255.1, WP_093276765.1, WP_093276767.1, WP_093268421.1, WP_093271591.1, WP_093274678.1, WP_093276633.1, WP_093274719.1, WP_093274721.1, WP_093277905.1, WP_093274645.1, WP_093277901.1, WP_093277907.1, WP_093268411.1, WP_093275377.1, WP_093276706.1, WP_093279128.1, WP_093268525.1, WP_093277286.1, WP_093275218.1, WP_093277283.1, WP_093272060.1, WP_093278819.1, WP_093279214.1, WP_093274865.1, WP_093279196.1, WP_093274432.1, WP_093272192.1, WP_093275921.1, WP_093275748.1, WP_093270542.1, WP_093274649.1, WP_093270189.1, WP_093279045.1, WP_093268047.1, WP_093274458.1, WP_093275663.1, WP_093274270.1, WP_093272100.1, WP_093275765.1, WP_093277685.1, WP_093275406.1, WP_093278322.1, WP_093272476.1, WP_093277665.1, WP_093278621.1, WP_093271726.1, WP_093269684.1, WP_093270633.1, WP_093276899.1, WP_093276902.1, WP_093275336.1, WP_093275933.1, WP_093268565.1, WP_093270540.1, WP_093276531.1, WP_093278483.1, WP_093270531.1, WP_093270534.1, WP_093269411.1, WP_093276895.1, WP_093275690.1, WP_093275695.1, WP_093275927.1, WP_093276977.1, WP_093279333.1, WP_093275692.1, WP_093269105.1, WP_093279299.1, WP_093269272.1, WP_093275687.1, WP_093276881.1, WP_093278596.1, WP_093278598.1, WP_093279127.1

Subsystem: Cofactor and Prosthetic Group Biosynthesis